Histidine biosynthesis in Niabella soli DSM 19437

Genome GCF_000243115.2 (Bacteroidota); 11 of 11 orthologous groups present.

- PrsA, Phosphoribosylpyrophosphate synthetase (COG0462; EC 2.7.6.1): NIASO_RS02905 (WP_025298654.1, 317 aa)
- HisG, ATP phosphoribosyltransferase (COG0040; EC 2.4.2.17): NIASO_RS05755 (WP_008582719.1, 286 aa)
- HisI2, Phosphoribosyl-ATP pyrophosphohydrolase (COG0140; EC 3.6.1.31): NIASO_RS05800 (WP_008582703.1, 196 aa)
- HisI1, Phosphoribosyl-AMP cyclohydrolase (COG0139; EC 3.5.4.19): NIASO_RS05800 (WP_008582703.1, 196 aa)
- HisA, Phosphoribosylformimino-5-aminoimidazole carboxamide ribonucleotide (ProFAR) isomerase (COG0106; EC 5.3.1.16): NIASO_RS05785 (WP_008582709.1, 239 aa)
- HisF, Imidazole glycerol-phosphate, synthase subunit (COG0107; EC 4.3.2.10): NIASO_RS01355 (WP_008582048.1, 251 aa), NIASO_RS05795 (WP_008582705.1, 251 aa)
- HisH, Imidazole glycerol-phosphate synthase, glutamine amidotransferase subunit (COG0118; EC 4.3.2.10): NIASO_RS01360 (WP_008582047.1, 204 aa), NIASO_RS05775 (WP_008582712.1, 194 aa)
- HisB2, Imidazole glycerol-phosphate dehydratase (COG0131; EC 4.2.1.19): NIASO_RS05770 (WP_008582714.1, 379 aa)
- HisB1/GmhB, Histidinol phosphatase, HAD superfamily (COG0241; EC 3.1.3.15): NIASO_RS05770 (WP_008582714.1, 379 aa), NIASO_RS19655 (WP_008584431.1, 430 aa)
- HIS2, Histidinol phosphatase, PHP family (COG1387; EC 3.1.3.15): NIASO_RS18890 (WP_008582627.1, 561 aa)
- HisD, Histidinol dehydrogenase (COG0141; EC 1.1.1.23): NIASO_RS05760 (WP_008582718.1, 426 aa)
